Organism: Chenopodium quinoa. Proteins placed by automatic annotation (unreviewed entries).

Member: 24-methylenesterol C-methyltransferase (EC 2.1.1.143). Genes: LOC110721664 (A0A803LIS9), AUR62036718 (A0A803MWY8)
  24-methylidenelophenol + S-adenosyl-L-methionine = (Z)-24-ethylidenelophenol + S-adenosyl-L-homocysteine + H(+) [RHEA:21044]
Other members. Genes: LOC110705694 (A0A803LC11)

Pathway: sterol biosynthesis (steroid biosynthesis) in Chenopodium quinoa.
